Enzyme classification > EC_1 oxidoreductases > EC_1.3 oxidoreductase acting on CH-CH group of donor
Marchantia polymorpha, MapMan bin assignment (PLAZA 5.0)

Identifier: 50.1.3
Parent bin: Enzyme classification > EC_1 oxidoreductases

Genes assigned to this bin (17):
Mapoly0057s0095, Mapoly0154s0036, Mapoly0097s0082, Mapoly0073s0049, Mapoly0031s0157, Mapoly0066s0025, Mapoly0003s0299, Mapoly0071s0075, Mapoly0001s0345, Mapoly0034s0003, Mapoly0048s0103, Mapoly0005s0036, Mapoly0031s0156, Mapoly0126s0018, Mapoly0006s0302, Mapoly2449s0001, Mapoly0031s0158
